NPAS4 regulates expression of target genes

Organism: Rattus norvegicus
Source: Reactome R-RNO-9768919

Inferred computationally, by protein orthology, from the curated human pathway; names of forms and residue numbers follow that pathway's proteins.

Parent pathway: Transcriptional Regulation by NPAS4

PMID: 34289353, 23598442, 23774321, 28082451, 25088421, 21368041, 22194569, 23172225, 20977903, 23656887, 29222951, 29429933, 14701734, 34349016, 33411316, 18815592

Steps (the source gives no order):

Step 1. NPAS4 binds ARNT
Inputs: Npas4 + ARNT
Outputs: NPAS4:ARNT
Takes place in: nucleoplasm
Where:
  NPAS4:ARNT = complex of Npas4, ARNT
PMID: 14701734, 19284974

Step 2. NPAS4 binds ARNT2
Inputs: ARNT2 + Npas4
Outputs: NPAS4:ARNT2
Takes place in: nucleoplasm
Where:
  NPAS4:ARNT2 = complex of ARNT2, Npas4
PMID: 30846309, 14701734, 24465693, 19284974

Step 3. NPAS4 binds ARNTL (BMAL1)
Inputs: Arntl (Bmal1) + Npas4
Outputs: Npas4:Arntl
Takes place in: nucleoplasm
Where:
  Npas4:Arntl = complex of Arntl (Bmal1), Npas4
PMID: 14701734, 19284974

Step 4. MAGED1 binds NPAS4
Inputs: MAGED1-1 + Npas4
Outputs: NPAS4:MAGED1
Takes place in: cytosol
Where:
  NPAS4:MAGED1 = complex of MAGED1-1, Npas4
PMID: 24700102, 22194569, 18815592, 27472814

Members (5): Arnt, Arnt2, Bmal1, Maged1, Npas4